Organism: Caenorhabditis elegans

Inferred computationally, by protein orthology, from the curated human pathway; names of forms and residue numbers follow that pathway's proteins.

Steps:

Step 1. NPC exports GCK1 from nucleus
Inputs: Homologues of GCK [nucleoplasm]
Outputs: Homologues of GCK [cytosol]
Where:
  Homologues of GCK = any of hxk-1, hxk-3, hxk-2
PMID: 10601273

Participating genes (3): hxk-1, hxk-2, hxk-3

These steps make up the pathway: Regulation of Glucokinase by Glucokinase Regulatory Protein
Reactome R-CEL-170822; GO: regulation of glycolytic process (GO:0006110)

Part of: Glycolysis

PMID: 14627435, 10601273